# ONIVA01G44590 targets (part 4 of 7)

Organism: Oryza nivara
Source: PlantRegMap
Method: promoter scan with the factor's binding motif, no further support

Genes with the motif in their promoter, continued:
ONIVA07G22570, ONIVA10G17250, ONIVA07G09680, ONIVA03G31260, ONIVA02G11850, ONIVA02G31260, ONIVA07G22940, ONIVA08G10250, ONIVA01G48900, ONIVA01G52140, ONIVA11G10800, ONIVA11G04720, ONIVA08G02680, ONIVA08G19390, ONIVA09G18120, ONIVA04G23480, ONIVA01G29240, ONIVA04G16960, ONIVA02G19730, ONIVA08G13950, ONIVA02G20480, ONIVA04G01880, ONIVA06G22100, ONIVA02G22770, ONIVA10G10520,
ONIVA07G09180, ONIVA02G36930, ONIVA01G34370, ONIVA01G07980, ONIVA03G10190, ONIVA12G16000, ONIVA03G36170, ONIVA02G27810, ONIVA06G15440, ONIVA04G10980, ONIVA07G16340, ONIVA03G41000, ONIVA02G05210, ONIVA10G06670, ONIVA08G12890, ONIVA03G10500, ONIVA03G17870, ONIVA01G28660, ONIVA09G18480, ONIVA06G04380, ONIVA11G10620, ONIVA11G15690, ONIVA04G03750, ONIVA01G50450, ONIVA12G14400,
ONIVA03G01140, ONIVA03G16040, ONIVA12G12030, ONIVA08G00180, ONIVA01G03420, ONIVA05G04980, ONIVA02G05990, ONIVA08G07320, ONIVA07G20860, ONIVA04G08790, ONIVA05G27180, ONIVA05G02920, ONIVA09G20260, ONIVA01G14390, ONIVA09G08520, ONIVA01G00150, ONIVA07G20160, ONIVA03G35550, ONIVA01G28200, ONIVA09G18330, ONIVA11G06160, ONIVA04G23980, ONIVA06G27630, ONIVA06G01120, ONIVA08G14240,
ONIVA05G17810, ONIVA09G09280, ONIVA09G05850, ONIVA06G25290, ONIVA06G14800, ONIVA04G13270, ONIVA09G00170, ONIVA08G04520, ONIVA10G10740, ONIVA02G02830, ONIVA10G13510, ONIVA03G24350, ONIVA07G26420, ONIVA08G21210, ONIVA09G13570, ONIVA08G10810, ONIVA03G27700, ONIVA01G02120, ONIVA08G07120, ONIVA07G21430, ONIVA06G11170, ONIVA04G06400, ONIVA03G33240, ONIVA08G24060, ONIVA05G05480,
ONIVA10G12640, ONIVA01G47690, ONIVA02G33790, ONIVA03G03790, ONIVA12G16540, ONIVA10G14990, ONIVA11G04780, ONIVA02G00680, ONIVA01G48550, ONIVA10G14820, ONIVA08G22220, ONIVA07G09550, ONIVA04G06010, ONIVA05G01940, ONIVA01G10080, ONIVA06G18240, ONIVA02G35090, ONIVA06G08760, ONIVA12G08290, ONIVA03G18260, ONIVA05G26820, ONIVA04G22330, ONIVA03G43550, EPlONIG00000001830, ONIVA02G22520,
ONIVA03G12470, ONIVA12G09020, ONIVA01G31500, ONIVA07G24000, ONIVA07G22480, ONIVA08G00840, ONIVA03G23350, ONIVA08G16990, ONIVA03G07010, ONIVA05G24920, ONIVA11G21460, ONIVA11G19050, ONIVA01G50910, ONIVA07G26990, ONIVA04G20330, ONIVA01G15120, ONIVA07G17670, ONIVA02G31800, ONIVA01G11740, ONIVA11G19740, ONIVA08G00760, ONIVA07G12490, ONIVA06G29910, ONIVA03G30370, ONIVA02G40150,
ONIVA02G22570, ONIVA01G13010, ONIVA02G25490, ONIVA01G36320, ONIVA03G25520, ONIVA04G02450, ONIVA08G26890, ONIVA01G25990, ONIVA03G36360, ONIVA03G00250, ONIVA12G13660, ONIVA10G16740, ONIVA09G09720, ONIVA03G21590, ONIVA11G20480, ONIVA09G19060, ONIVA04G22970, ONIVA03G30260, ONIVA04G01220, ONIVA04G03290, ONIVA06G03330, ONIVA01G02400, ONIVA03G18060, ONIVA10G08510, ONIVA03G31910,
ONIVA01G02310, ONIVA06G19540, ONIVA06G31060, ONIVA02G33800, ONIVA02G09140, ONIVA04G12190, ONIVA03G17880, ONIVA10G17480, ONIVA06G26380, ONIVA08G09530, ONIVA05G16180, ONIVA02G23720, ONIVA09G12020, ONIVA04G01440, ONIVA01G42430, ONIVA05G07120, ONIVA08G08400, ONIVA05G28700, ONIVA09G00740, ONIVA08G21710, ONIVA08G10770, ONIVA06G08790, ONIVA04G28610, ONIVA02G24030, ONIVA10G08570,
ONIVA10G15550, ONIVA06G28960, ONIVA04G19110, ONIVA04G14420, ONIVA01G16030, ONIVA11G07230, ONIVA01G19420, ONIVA06G07310, ONIVA10G08770, ONIVA12G14560, ONIVA01G00390, ONIVA07G03600, ONIVA11G10580, ONIVA08G14550, ONIVA04G10500, ONIVA06G28700, ONIVA11G09320, ONIVA07G11020, ONIVA05G23590, EPlONIG00000001015, ONIVA01G36630, ONIVA10G12200, ONIVA05G14210, ONIVA07G15620, ONIVA01G18150,
ONIVA02G29460, ONIVA11G17380, ONIVA02G38620, ONIVA10G09930, ONIVA04G09810, ONIVA06G10360, ONIVA06G22300, ONIVA02G25720, ONIVA09G16020, ONIVA07G14990, ONIVA09G06070, ONIVA03G30750, ONIVA12G01050, ONIVA03G23060, ONIVA03G16390, ONIVA01G21450, ONIVA11G06120, ONIVA12G16330, ONIVA02G31210, ONIVA03G29580, ONIVA02G34050, ONIVA04G16920, ONIVA02G41080, ONIVA09G00620, ONIVA09G09830,
ONIVA01G50900, ONIVA05G18940, ONIVA11G00230, ONIVA08G20350, ONIVA05G10980, ONIVA05G09420, ONIVA12G13450, ONIVA03G42940, ONIVA05G20620, ONIVA06G01500, ONIVA07G09160, ONIVA03G05540, ONIVA05G14750, ONIVA03G37890, ONIVA03G31970, ONIVA10G00720, ONIVA09G15180, ONIVA01G23120, ONIVA12G09740, ONIVA07G01900, ONIVA07G11090, ONIVA01G20590, ONIVA03G19060, ONIVA03G28160, ONIVA08G15850,
ONIVA05G05860, ONIVA03G36150, ONIVA09G12390, ONIVA07G00460, ONIVA05G28140, ONIVA09G07420, ONIVA08G23420, ONIVA03G26280, ONIVA09G04010, ONIVA07G03750, ONIVA07G17870, ONIVA04G05930, ONIVA06G26170, ONIVA10G09210, ONIVA06G12270, ONIVA02G06590, ONIVA08G16580, ONIVA07G13680, ONIVA02G11360, ONIVA04G08910, ONIVA02G00430, ONIVA08G25510, ONIVA08G09010, ONIVA05G04050, ONIVA03G14310,
ONIVA10G16480, ONIVA03G43930, ONIVA01G12710, ONIVA10G13940, ONIVA07G05730, ONIVA10G21590, ONIVA12G11770, ONIVA06G14450, ONIVA02G37780, ONIVA08G07760, ONIVA10G12680, EPlONIG00000000078, ONIVA03G06400, ONIVA01G15410, ONIVA04G05480, ONIVA02G15310, ONIVA06G19160, ONIVA03G05810, ONIVA03G39970, ONIVA11G15040, ONIVA04G19540, ONIVA08G23690, ONIVA11G09950, ONIVA10G04260, ONIVA07G18500,
ONIVA08G08610, ONIVA03G04050, ONIVA06G11710, ONIVA12G05280, ONIVA02G08520, ONIVA08G20200, ONIVA02G17290, ONIVA08G01640, ONIVA05G28480, ONIVA11G03800, ONIVA06G02070, ONIVA10G10750, ONIVA06G27270, ONIVA03G33410, ONIVA02G33640, ONIVA05G01390, ONIVA08G17830, ONIVA04G29450, ONIVA03G40260, ONIVA12G02010, ONIVA11G03810, ONIVA02G03280, ONIVA01G32240, ONIVA06G20860, ONIVA02G01420,
ONIVA03G06790, ONIVA08G19260, ONIVA07G21570, ONIVA01G11430, ONIVA07G23320, ONIVA01G06880, ONIVA06G17450, ONIVA08G06020, ONIVA01G38570, ONIVA03G26040, ONIVA01G23670, ONIVA03G37760, ONIVA01G19770, ONIVA02G00160, ONIVA04G29290, ONIVA03G05440, ONIVA06G26830, ONIVA05G27570, ONIVA02G32670, ONIVA06G14870, ONIVA04G09980, ONIVA07G23460, ONIVA03G26420, ONIVA01G50150, ONIVA03G05330,
ONIVA07G07120, ONIVA01G45210, ONIVA08G00770, ONIVA06G25620, ONIVA03G28430, ONIVA05G14350, ONIVA11G23300, ONIVA02G23920, ONIVA08G14760, EPlONIG00000001713, ONIVA05G10110, ONIVA02G03720, ONIVA11G18140, ONIVA01G13160, ONIVA01G49020, ONIVA12G08500, EPlONIG00000000800, ONIVA03G17580, ONIVA07G00550, ONIVA03G35880, ONIVA02G12590, ONIVA04G01450, ONIVA03G09720, ONIVA06G16020, ONIVA08G08420,
EPlONIG00000000009, ONIVA07G19610, ONIVA12G00630, ONIVA02G18200, ONIVA04G02870, ONIVA06G05050, ONIVA09G04670, ONIVA07G12230, ONIVA01G12220, ONIVA06G08550, ONIVA09G15580, ONIVA05G28640, ONIVA10G17830, ONIVA02G14840, ONIVA06G13570, ONIVA03G07960, ONIVA03G34150, ONIVA01G35460, ONIVA10G13010, ONIVA02G25320, ONIVA04G10350, ONIVA03G12580, ONIVA07G00520, ONIVA04G29140, ONIVA01G30160,
ONIVA04G15590, ONIVA07G03960, ONIVA04G17510, ONIVA02G20590, ONIVA07G19850, ONIVA12G12840, ONIVA06G15970, ONIVA02G09660, ONIVA12G12590, ONIVA03G07280, ONIVA04G15850, ONIVA10G08550, ONIVA04G24120, ONIVA10G01950, ONIVA10G11560, ONIVA02G38280, ONIVA05G02120, ONIVA07G12650, ONIVA11G10590, ONIVA07G01400, ONIVA08G12650, ONIVA05G17060, ONIVA02G33920, ONIVA09G18710, ONIVA03G03340,
EPlONIG00000000707, ONIVA11G15210, ONIVA02G05650, ONIVA02G34310, ONIVA05G24490, ONIVA07G17190, ONIVA12G07660, ONIVA05G22490, ONIVA07G08430, ONIVA09G16660, ONIVA07G05130, ONIVA05G01590, ONIVA09G15890, ONIVA03G37000, ONIVA10G16550, ONIVA02G05030, ONIVA08G03730, ONIVA04G11110, ONIVA03G27140, ONIVA01G12310, ONIVA09G18470, ONIVA01G23810, ONIVA07G08400, ONIVA02G14720, ONIVA09G18020,
ONIVA05G19520, ONIVA03G41040, ONIVA01G38380, EPlONIG00000001073, ONIVA05G06430, ONIVA03G34470, ONIVA01G24280, ONIVA02G26280, ONIVA05G03420, ONIVA02G33670, ONIVA01G25900, ONIVA09G06460, ONIVA08G19670, ONIVA01G27900, ONIVA05G01110, ONIVA01G12160, ONIVA01G28030, ONIVA12G11570, ONIVA12G15430, ONIVA04G14840, ONIVA08G19570, ONIVA03G08790, ONIVA04G00980, ONIVA02G16120, ONIVA01G28990,
ONIVA08G15050, ONIVA01G44340, ONIVA10G05000, ONIVA08G23020, ONIVA09G19280, ONIVA02G30540, ONIVA07G16290, ONIVA03G23770, ONIVA01G21160, ONIVA10G19440, ONIVA05G23210, ONIVA04G13830, ONIVA01G21120, ONIVA11G06730, ONIVA04G08230, ONIVA08G08060, ONIVA09G09140, ONIVA09G17280, ONIVA08G13190, ONIVA08G17770, ONIVA05G07330, ONIVA02G15510, ONIVA01G26100, ONIVA03G29550, ONIVA05G23240,
ONIVA04G02510, ONIVA11G04460, ONIVA01G08720, ONIVA01G34160, ONIVA03G34320, ONIVA11G16450, ONIVA09G12680, ONIVA03G09100, ONIVA02G17310, ONIVA06G24100, ONIVA11G05120, ONIVA06G09630, ONIVA11G08530, ONIVA02G22280, ONIVA06G30280, ONIVA07G16220, ONIVA04G26730, ONIVA06G22710, ONIVA01G38370, ONIVA10G02710, ONIVA12G06150, ONIVA01G20230, ONIVA12G07910, ONIVA08G24180, ONIVA01G03310,
ONIVA02G07790, ONIVA05G06950, ONIVA03G14890, ONIVA07G17420, ONIVA01G48510, ONIVA11G00140, ONIVA04G02690, ONIVA08G15510, ONIVA11G16550, ONIVA02G21750, ONIVA04G14200, ONIVA03G01240, ONIVA02G25080, ONIVA07G02720, ONIVA08G00200, ONIVA03G09760, ONIVA10G03770, ONIVA02G10200, ONIVA02G08810, ONIVA11G15630, ONIVA02G17350, ONIVA08G24170, ONIVA07G14300, ONIVA05G05800, ONIVA01G13470,
ONIVA06G02680, ONIVA08G01180, ONIVA01G12010, ONIVA04G00960, ONIVA04G30000, ONIVA06G12880, ONIVA07G03740, ONIVA12G07810, ONIVA10G15980, ONIVA03G19510, ONIVA05G26770, ONIVA02G08710, ONIVA07G03000, ONIVA05G08130, ONIVA01G24490, ONIVA03G08630, ONIVA10G16100, ONIVA05G22030, ONIVA03G42630, ONIVA12G03690, ONIVA03G04860, ONIVA03G42180, ONIVA05G23660, ONIVA06G26270, ONIVA07G20210,
ONIVA09G11700, ONIVA03G01820, ONIVA11G20070, ONIVA08G08690, ONIVA02G01630, ONIVA07G00690, ONIVA07G20740, ONIVA06G16240, ONIVA01G27830, ONIVA05G05620, ONIVA05G26890, ONIVA12G03630, ONIVA03G34170, ONIVA07G02380, ONIVA01G21690, ONIVA09G17940, ONIVA08G15570, ONIVA02G30680, ONIVA03G05560, ONIVA04G00380, ONIVA06G21040, ONIVA07G15850, ONIVA03G17150, ONIVA05G26910, ONIVA01G26160,
ONIVA07G20040, ONIVA01G51280, ONIVA09G17000, ONIVA01G46610, ONIVA05G16580, ONIVA10G10420, ONIVA03G19980, ONIVA03G40280, ONIVA08G03840, ONIVA01G18840, ONIVA04G19420, ONIVA01G12390, ONIVA01G45640, ONIVA05G28970, ONIVA09G18160, ONIVA07G12270, ONIVA10G08240, ONIVA02G13440, ONIVA05G19610, ONIVA04G00490, ONIVA10G06800, ONIVA03G42880, ONIVA09G19530, ONIVA05G02030, ONIVA11G09360,
ONIVA06G00960, ONIVA06G19410, ONIVA08G18320, ONIVA10G08820, ONIVA01G20710, ONIVA06G10690, ONIVA05G02950, ONIVA07G19300, ONIVA08G09570, ONIVA04G23240, ONIVA09G14450, ONIVA07G02710, ONIVA11G03320, ONIVA11G18630, ONIVA04G06500, ONIVA03G29760, ONIVA07G24680, ONIVA11G06680, ONIVA10G08780, ONIVA02G24130, ONIVA03G39060, ONIVA05G14290, ONIVA06G14560, ONIVA11G22230, ONIVA04G00620,
ONIVA02G13240, ONIVA11G09870, ONIVA02G22750, ONIVA07G18140, ONIVA02G13800, ONIVA06G03270, ONIVA09G02220, ONIVA02G35680, ONIVA06G08540, ONIVA08G13390, ONIVA07G18920, ONIVA04G21560, ONIVA05G23530, ONIVA04G19220, ONIVA08G09490, ONIVA09G18260, ONIVA03G27020, ONIVA03G31130, ONIVA08G21290, ONIVA12G02860, ONIVA09G13800, ONIVA08G24160, ONIVA05G02780, ONIVA07G23470, ONIVA02G34440,
ONIVA05G30040, ONIVA01G42620, ONIVA10G10150, ONIVA12G09810, ONIVA09G15950, ONIVA09G16180, ONIVA04G25560, ONIVA05G07790, ONIVA07G20790, ONIVA08G20440, ONIVA01G52050, ONIVA03G39990, ONIVA04G15080, ONIVA02G21540, ONIVA01G19470, ONIVA08G03250, ONIVA04G12890, ONIVA01G34270, ONIVA11G19180, ONIVA01G13840, ONIVA08G17300, ONIVA11G04210, ONIVA01G46100, ONIVA07G13240, ONIVA11G06780,
ONIVA04G15150, ONIVA02G16260, ONIVA03G01760, ONIVA08G25580, ONIVA10G18150, ONIVA02G08050, ONIVA06G12720, ONIVA02G10670, ONIVA05G11580, ONIVA06G05900, ONIVA01G31490, ONIVA05G23360, ONIVA11G15020, ONIVA11G07000, ONIVA04G09920, ONIVA01G44790, ONIVA12G00040, ONIVA09G07010, ONIVA09G11830, ONIVA03G25360, ONIVA01G52030, ONIVA11G04650, ONIVA07G13730, ONIVA10G21830, ONIVA11G09090,
ONIVA01G50260, ONIVA01G33910, ONIVA10G13630, ONIVA08G13840, ONIVA03G18010, ONIVA09G11840, ONIVA08G24320, ONIVA09G09680, ONIVA05G12800, ONIVA02G00830, ONIVA10G20080, ONIVA08G11430, ONIVA01G33250, ONIVA03G15520, ONIVA01G43310, ONIVA06G11340, ONIVA06G22770, ONIVA05G16390, ONIVA05G08040, ONIVA12G05320, ONIVA02G28620, ONIVA01G44140, ONIVA08G18980, ONIVA02G38550, ONIVA02G12810,
ONIVA02G13110, ONIVA01G19480, ONIVA06G05780, ONIVA07G11910, ONIVA05G18050, ONIVA03G21190, ONIVA03G10070, ONIVA01G34300, ONIVA09G03800, ONIVA05G05200, ONIVA01G17630, ONIVA08G01730, ONIVA02G36660, ONIVA04G21620, ONIVA06G15420, ONIVA02G27850, ONIVA11G18650, ONIVA05G19850, ONIVA05G29010, ONIVA01G18110, ONIVA06G25100, ONIVA07G02580, ONIVA03G03530, ONIVA05G04170, ONIVA05G10520,
ONIVA12G03390, ONIVA05G12290, ONIVA10G06000, ONIVA11G16840, ONIVA04G28250, ONIVA09G03900, ONIVA01G31230, ONIVA06G21710, ONIVA04G27340, ONIVA07G15890, ONIVA01G04260, ONIVA04G08120, ONIVA11G04980, ONIVA01G02140, ONIVA12G04590, ONIVA02G02320, ONIVA09G13830, ONIVA01G13060, ONIVA06G01800, ONIVA01G13500, ONIVA11G13000, ONIVA06G09270, ONIVA09G11060, ONIVA06G27170, ONIVA09G04430,
ONIVA09G11680, ONIVA10G07280, ONIVA09G11050, ONIVA01G15470, ONIVA08G16670, ONIVA12G12580, ONIVA07G17340, ONIVA02G25730, ONIVA12G14770, ONIVA06G18950, ONIVA09G08540, ONIVA11G02600, ONIVA01G15860, ONIVA03G08620, ONIVA11G18800, ONIVA12G16820, ONIVA04G14360, ONIVA12G10530, ONIVA06G20850, ONIVA04G09280, ONIVA03G19280, ONIVA03G35650, ONIVA05G01850, ONIVA01G41670, ONIVA02G17750,
ONIVA04G25960, ONIVA02G02670, ONIVA07G03730, ONIVA03G07620, ONIVA03G23260, ONIVA03G09250, ONIVA02G09690, ONIVA10G05680, ONIVA10G18460, ONIVA08G26310, ONIVA03G22830, ONIVA05G04770, ONIVA11G02470, ONIVA07G18050, ONIVA09G19880, ONIVA06G26020, ONIVA03G41900, ONIVA04G19710, ONIVA07G03380, ONIVA11G23110, ONIVA02G27680, ONIVA10G11660, ONIVA07G02810, ONIVA05G17140, ONIVA01G19530,
ONIVA09G02100, ONIVA06G15400, ONIVA06G02360, ONIVA10G02240, ONIVA10G20850, ONIVA03G00200, ONIVA03G02170, ONIVA08G21650, ONIVA04G22470, ONIVA08G03600, ONIVA08G13800, ONIVA11G20210, ONIVA03G38320, ONIVA04G11600, ONIVA05G16490, ONIVA03G04510, ONIVA04G28860, ONIVA03G11440, ONIVA03G27630, ONIVA03G14110, ONIVA08G00290, ONIVA02G20090, ONIVA04G25270, ONIVA01G21940, ONIVA04G12060,
ONIVA07G11150, ONIVA12G05190, ONIVA01G07200, ONIVA04G17530, ONIVA02G15460, ONIVA10G19630, ONIVA10G09180, ONIVA07G06540, ONIVA12G00750, ONIVA04G14120, ONIVA05G23300, ONIVA02G11590, ONIVA10G07170, ONIVA10G03360, ONIVA02G30270, ONIVA06G31540, ONIVA09G07080, ONIVA08G24610, ONIVA03G25230, ONIVA09G09220, ONIVA09G13730, ONIVA01G19900, ONIVA01G22720, ONIVA12G15820, ONIVA02G15130,
ONIVA04G03770, ONIVA01G12800, ONIVA01G29490, ONIVA01G28300, ONIVA01G28350, ONIVA06G09920, ONIVA03G33770, ONIVA05G23790, ONIVA09G03590, ONIVA10G00270, ONIVA03G43530, ONIVA01G48450, ONIVA10G02260, ONIVA06G27620, ONIVA02G34500, ONIVA01G42140, ONIVA02G21000, ONIVA10G17490, ONIVA06G31400, ONIVA04G12050, ONIVA05G13560, ONIVA02G37150, ONIVA10G16300, ONIVA01G51240, ONIVA02G38970,
ONIVA06G26750, ONIVA06G23840, ONIVA01G41940, ONIVA08G19780, ONIVA08G26030, ONIVA06G01680, ONIVA02G34430, ONIVA10G01360, ONIVA01G04940, ONIVA10G08070, ONIVA01G11590, ONIVA06G05930, ONIVA11G11620, EPlONIG00000000027, EPlONIG00000000212, ONIVA07G00070, ONIVA04G18000, ONIVA11G05790, ONIVA02G29010, ONIVA12G13290, ONIVA02G39290, ONIVA01G06030, ONIVA03G26680, ONIVA09G19150, ONIVA01G52040,
ONIVA10G03940, ONIVA07G11620, ONIVA12G11000, ONIVA02G14450, ONIVA08G19050, ONIVA10G12860, ONIVA04G13460, ONIVA02G01900, ONIVA03G42600, ONIVA02G26580, ONIVA07G26970, ONIVA05G16780, ONIVA09G17060, ONIVA06G10020, ONIVA01G22420, ONIVA01G48710, ONIVA03G13530, ONIVA12G13230, ONIVA06G11650, ONIVA01G10120, ONIVA08G11100, ONIVA02G34170, ONIVA09G16680, ONIVA05G12520, ONIVA06G00620,
ONIVA01G24150, ONIVA03G04200, ONIVA05G17740, ONIVA12G00500, ONIVA11G12420, ONIVA04G17090, ONIVA01G08570, ONIVA01G24230, ONIVA03G09670, ONIVA08G05410, ONIVA01G08910, ONIVA08G03240, ONIVA01G23200, ONIVA01G33050, ONIVA08G23320, ONIVA01G21780, ONIVA05G27010, ONIVA04G08510, ONIVA10G08340, ONIVA03G09900, ONIVA08G07330, ONIVA09G05630, ONIVA02G35250, ONIVA09G11950, ONIVA04G25410,
ONIVA02G38070, ONIVA05G12320, ONIVA05G11150, ONIVA03G10630, ONIVA02G27010, ONIVA12G02490, ONIVA02G07230, ONIVA11G07420, ONIVA05G13470, ONIVA05G07200, ONIVA04G10210, ONIVA10G18180, ONIVA02G01080, ONIVA07G27220, ONIVA01G10890, ONIVA04G23030, ONIVA05G24030, ONIVA10G14020, EPlONIG00000001705, ONIVA04G23430, ONIVA02G40670, ONIVA07G18580, ONIVA01G15620, ONIVA10G09030, ONIVA06G10640,
ONIVA06G13980, ONIVA05G21880, ONIVA08G17470, ONIVA07G02490, ONIVA09G03090, ONIVA06G27450, ONIVA12G03310, ONIVA11G21910, ONIVA04G28950, ONIVA01G35840, ONIVA02G16990, ONIVA07G04100, ONIVA06G25660, ONIVA06G22000, ONIVA04G25280, ONIVA12G15130, ONIVA02G12330, ONIVA06G09970, ONIVA02G18940, ONIVA08G12070, ONIVA12G02810, ONIVA10G13670, ONIVA02G39330, ONIVA04G09680, ONIVA03G07220,
ONIVA04G27420, ONIVA05G18710, ONIVA10G12100, ONIVA06G28090, ONIVA03G34020, ONIVA02G20470, ONIVA05G01620, ONIVA04G17970, ONIVA01G09150, ONIVA05G14470, ONIVA05G09590, ONIVA03G37430, ONIVA01G32270, ONIVA01G45350, ONIVA05G26580, ONIVA08G14620, ONIVA06G15020, ONIVA07G07890, ONIVA03G06900, ONIVA02G08060, ONIVA05G02730, ONIVA08G22820, ONIVA09G02710, ONIVA01G01350, ONIVA09G11460,
ONIVA02G36790, ONIVA02G23880, ONIVA05G21790, ONIVA07G10150, ONIVA07G22700, ONIVA09G14380, ONIVA01G34240, ONIVA12G18170, ONIVA07G24750, EPlONIG00000001144, ONIVA10G10860, ONIVA04G11330, ONIVA07G15940, ONIVA12G18100, ONIVA12G06180, ONIVA03G15120, ONIVA03G15780, ONIVA01G23850, ONIVA02G01610, ONIVA01G37090, ONIVA02G40100, ONIVA05G00620, ONIVA07G21960, EPlONIG00000001321, ONIVA06G22150,
ONIVA05G02370, ONIVA03G21850, ONIVA11G22360, ONIVA08G24280, ONIVA03G02550, ONIVA02G09070, ONIVA09G13810, ONIVA10G01090, ONIVA01G50580, ONIVA02G19690, ONIVA08G23160, ONIVA05G07080, ONIVA04G04130, ONIVA01G41140, ONIVA03G19880, ONIVA12G04420, ONIVA08G24770, ONIVA12G04300, ONIVA05G24080, ONIVA02G26020, ONIVA10G09620, ONIVA06G20690, ONIVA11G07720, ONIVA10G21160, ONIVA03G00050,
ONIVA05G08960, ONIVA02G31280, ONIVA05G08860, ONIVA06G07240, ONIVA12G09930, ONIVA01G19030, ONIVA06G00600, ONIVA11G04710, ONIVA06G29110, ONIVA05G13490, ONIVA11G21220, ONIVA03G04730, ONIVA08G14730, ONIVA03G37450, ONIVA12G04540, ONIVA09G19750, ONIVA01G33660, ONIVA02G31180, ONIVA06G10650, ONIVA08G09340, ONIVA04G11150, ONIVA09G00760, ONIVA10G00170, ONIVA08G13220, ONIVA05G12370,
ONIVA10G21050, ONIVA04G08900, ONIVA05G27860, ONIVA12G08150, ONIVA12G04010, ONIVA08G26560, ONIVA02G09560, ONIVA05G26900, ONIVA12G13860, ONIVA11G00030, ONIVA04G06210, ONIVA12G18370, ONIVA01G50550, ONIVA10G07250, ONIVA07G19480, ONIVA03G28970, ONIVA01G38000, ONIVA03G20810, ONIVA10G15150, ONIVA03G10330, ONIVA12G03800, ONIVA10G10940, ONIVA11G18880, ONIVA10G03830, ONIVA04G02050,
ONIVA07G03180, ONIVA09G19050, ONIVA03G37600, ONIVA03G22770, ONIVA10G18210, ONIVA01G22280, ONIVA09G09920, ONIVA08G18110, ONIVA06G03810, ONIVA03G10560, ONIVA04G07140, ONIVA09G08340, ONIVA11G17930, ONIVA12G08180, ONIVA07G09970, ONIVA04G00500, ONIVA07G11920, ONIVA11G13140, ONIVA06G13310, ONIVA03G42280, ONIVA11G03510, ONIVA05G09840, ONIVA11G02780, ONIVA09G08130, ONIVA02G02460,
ONIVA04G19090, ONIVA03G31550, ONIVA03G12910, ONIVA03G38570, ONIVA12G04320, ONIVA02G11260, ONIVA09G13260, ONIVA02G18770, ONIVA01G28800, ONIVA10G17650, ONIVA05G06440, ONIVA06G12420, ONIVA06G25280, ONIVA02G38780, ONIVA09G20470, ONIVA08G18310, ONIVA02G23950, ONIVA09G07800, ONIVA12G15510, ONIVA07G01750, ONIVA06G29470, ONIVA08G10260, ONIVA01G32040, ONIVA03G31600, ONIVA04G02100,
ONIVA02G41230, ONIVA03G25000, ONIVA09G10740, ONIVA09G04580, ONIVA01G04530, ONIVA01G05240, ONIVA08G16860, ONIVA07G12630, ONIVA05G20460, ONIVA10G03250, ONIVA04G23920, ONIVA02G03190, ONIVA08G14690, ONIVA10G18600, ONIVA05G07590, ONIVA10G12120, ONIVA06G18280, ONIVA01G11970, ONIVA07G21390, ONIVA01G34700, ONIVA01G14930, ONIVA06G21700, ONIVA07G04740, ONIVA04G03400, ONIVA02G09370,
ONIVA02G19290, ONIVA02G29850, ONIVA06G10280, ONIVA01G31690, ONIVA11G09880, ONIVA10G07780, ONIVA09G01490, ONIVA01G32290, ONIVA01G29350, ONIVA10G16310, ONIVA12G09620, ONIVA06G29570, ONIVA02G08250, ONIVA10G22190, ONIVA07G20450, ONIVA01G42750, ONIVA07G24550, ONIVA08G16220, ONIVA01G28180, ONIVA08G26160, ONIVA06G02730, ONIVA03G18170, ONIVA02G09550, ONIVA06G22540, ONIVA03G03110,
ONIVA03G01950, ONIVA01G37000, ONIVA09G03310, ONIVA01G40810, ONIVA08G01520, ONIVA08G24450, ONIVA03G38350, ONIVA12G07210, ONIVA11G14730, ONIVA04G13110, ONIVA03G02670, ONIVA05G01330, ONIVA08G05060, ONIVA05G19310, ONIVA02G10090, ONIVA02G26540, ONIVA12G16570, ONIVA02G29650, ONIVA12G15970, ONIVA02G23290, ONIVA11G05650, ONIVA11G02700, ONIVA05G18410, ONIVA01G33280, ONIVA05G18350,
ONIVA08G21030, ONIVA06G17180, ONIVA10G17190, ONIVA07G00280, ONIVA01G45460, ONIVA01G27860, ONIVA06G05110, ONIVA04G22430, ONIVA09G07240, ONIVA05G09820, ONIVA03G25340, ONIVA03G43690, ONIVA01G09460, ONIVA01G06530, ONIVA08G11770, ONIVA10G22010, ONIVA06G13630, ONIVA10G12710, ONIVA01G19360, ONIVA02G25700, ONIVA05G21450, ONIVA07G22880, ONIVA01G20460, ONIVA05G27710, ONIVA11G08360,
ONIVA01G08400, ONIVA12G17600, ONIVA05G00990, ONIVA01G09160, ONIVA08G14170, ONIVA11G08800, ONIVA04G20750, ONIVA08G00090, ONIVA06G13560, ONIVA04G18680, ONIVA04G13810, ONIVA06G29250, ONIVA04G07870, ONIVA01G33800, ONIVA12G00450, ONIVA04G22550, EPlONIG00000000178, ONIVA11G17160, ONIVA01G41260, ONIVA12G02570, ONIVA08G16840, ONIVA04G14240, ONIVA04G29600, ONIVA06G25580, ONIVA06G12660,
ONIVA05G08320, ONIVA08G23510, ONIVA08G03150, ONIVA03G26640, ONIVA07G03620, ONIVA03G20220, ONIVA12G10330, ONIVA05G07180, ONIVA01G46220, ONIVA05G25870, ONIVA05G17570, ONIVA12G11470, ONIVA03G23720, ONIVA01G32130, ONIVA03G10180, ONIVA11G16440, ONIVA06G06010, ONIVA10G20010, ONIVA06G25950, ONIVA05G23930, ONIVA09G11110, ONIVA03G29490, ONIVA10G12010, ONIVA03G21650, ONIVA01G14990,
EPlONIG00000001402, ONIVA02G12500, ONIVA02G20900, ONIVA03G35770, ONIVA11G13900, ONIVA11G03940, ONIVA09G12300, ONIVA06G15490, ONIVA06G08660, ONIVA10G17820, ONIVA08G21500, ONIVA11G01250, ONIVA06G15300, ONIVA06G17570, ONIVA03G18350, ONIVA01G11250, ONIVA04G10790, ONIVA05G26210, ONIVA06G10550, ONIVA09G12660, ONIVA09G01180, ONIVA05G04380, ONIVA08G19880, ONIVA07G19990, ONIVA02G27930,
ONIVA02G24440, ONIVA01G37260, ONIVA01G36860, ONIVA11G14780, ONIVA02G29030, ONIVA08G10510, ONIVA02G37250, ONIVA11G12330, ONIVA05G07780, ONIVA04G09180, ONIVA12G12490, ONIVA10G17970, ONIVA01G27870, ONIVA05G07340, ONIVA10G15920, ONIVA05G05280, ONIVA07G27000, ONIVA02G31680, ONIVA03G00400, ONIVA08G01030, ONIVA05G07460, ONIVA10G09490, ONIVA10G06950, ONIVA09G09120, ONIVA01G21630,
ONIVA06G27080, ONIVA03G27550, ONIVA09G05620, ONIVA02G14750, ONIVA06G27710, ONIVA08G15610, ONIVA03G36900, ONIVA06G24790, ONIVA02G25220, ONIVA12G02560, ONIVA07G13110, ONIVA01G48320, ONIVA06G10820, ONIVA04G08830, ONIVA01G27030, ONIVA05G29330, ONIVA01G41480, ONIVA08G15420, ONIVA01G51270, ONIVA01G20930, ONIVA06G17640, ONIVA11G23400, ONIVA02G07770, ONIVA02G33980, ONIVA03G35380,
ONIVA07G09530, EPlONIG00000000140, ONIVA03G43660, ONIVA10G00370, ONIVA07G01300, ONIVA01G08530, ONIVA09G01930, ONIVA06G01150, ONIVA10G21090, ONIVA04G21530, ONIVA02G27300, ONIVA01G04930, ONIVA05G01760, ONIVA04G08630, ONIVA03G01300, ONIVA02G15240, ONIVA07G13040, ONIVA10G08760, ONIVA03G31230, ONIVA11G08560, ONIVA09G15880, ONIVA07G03260, ONIVA03G22540, ONIVA04G06980, ONIVA05G25720,
ONIVA02G16430, ONIVA10G03440, ONIVA01G40270, ONIVA06G30590, ONIVA06G27910, ONIVA03G13970, ONIVA07G04530, ONIVA05G08620, ONIVA04G25520, ONIVA01G33730, ONIVA11G12660, ONIVA07G22070, ONIVA05G11890, ONIVA03G37950, ONIVA04G06230, ONIVA03G16760, ONIVA01G04040, ONIVA03G28200, ONIVA10G14300, ONIVA01G44710, ONIVA02G22540, ONIVA06G14710, ONIVA06G12030, ONIVA03G41340, ONIVA01G13400,
ONIVA11G15850, ONIVA03G36410, ONIVA03G24840, ONIVA09G18190, ONIVA10G06010, ONIVA09G17980, ONIVA09G19870, ONIVA02G06110, ONIVA03G14840, ONIVA03G42080, ONIVA07G05070, ONIVA06G04620, ONIVA03G00470, ONIVA05G07620, ONIVA03G34780, ONIVA06G19150, ONIVA12G07860, ONIVA01G50060, ONIVA06G30790, ONIVA02G24670, ONIVA08G19370, EPlONIG00000000478, ONIVA03G12480, ONIVA01G47220, ONIVA07G00620,
ONIVA01G01010, ONIVA12G03180, ONIVA02G11120, ONIVA11G16190, ONIVA08G00780, ONIVA05G14620, ONIVA06G27200, ONIVA01G42640, ONIVA02G35000, ONIVA05G22820, ONIVA04G09350, ONIVA03G12710, ONIVA09G02950, ONIVA11G03750, ONIVA05G19240, ONIVA04G06450, ONIVA01G44900, ONIVA04G15440, ONIVA08G25910, ONIVA10G08920, ONIVA06G30520, ONIVA01G20360, ONIVA05G28660, ONIVA01G39630, ONIVA10G14100,
ONIVA02G01470, ONIVA10G16070, ONIVA03G23570, ONIVA12G10640, ONIVA03G33370, ONIVA06G20580, ONIVA07G23060, ONIVA11G21990, ONIVA08G01160, ONIVA12G10160, ONIVA06G19090, ONIVA08G09100, ONIVA10G02200, ONIVA11G08260, ONIVA06G13500, ONIVA03G19750, ONIVA03G03520, ONIVA01G09580, ONIVA05G21320, ONIVA05G21040, ONIVA02G11980, ONIVA09G15710, ONIVA02G20360, ONIVA03G15650, ONIVA10G10670,
ONIVA05G02900, ONIVA06G14980, ONIVA12G13740, ONIVA07G20650, ONIVA04G09290, ONIVA06G30070, EPlONIG00000001177, ONIVA11G13480, ONIVA01G46630, ONIVA08G22660, ONIVA04G04470, ONIVA09G02620, ONIVA02G07130, ONIVA01G49290, ONIVA10G05180, ONIVA08G06960, ONIVA09G18320, ONIVA01G03870, ONIVA02G24110, ONIVA04G10080, ONIVA01G51530, ONIVA04G09950, ONIVA09G14070, ONIVA03G19120, ONIVA07G06620,
ONIVA01G13180, ONIVA06G10370, ONIVA11G01990, EPlONIG00000000362, ONIVA03G37300, ONIVA12G06240, ONIVA02G38560, ONIVA06G26820, ONIVA01G34090, ONIVA12G13400, ONIVA12G11080, ONIVA05G14820, ONIVA05G17940, ONIVA03G36880, ONIVA09G17830, ONIVA01G26080, ONIVA06G21730, ONIVA08G13310, ONIVA02G38600, ONIVA02G20490, ONIVA04G07810, ONIVA08G01290, ONIVA09G15450, ONIVA07G16060, ONIVA06G17910,
ONIVA11G03090, ONIVA03G43350, ONIVA12G14470, ONIVA03G14850, ONIVA07G07280, ONIVA04G18900, ONIVA07G10300, ONIVA11G12740, ONIVA01G51210, ONIVA06G07770, ONIVA03G05600, ONIVA09G06140, ONIVA02G09180, ONIVA10G16130, ONIVA08G04920, ONIVA04G05870, ONIVA03G08100, ONIVA11G14330, ONIVA07G01810, ONIVA02G01930, ONIVA05G30110, ONIVA10G07860, ONIVA06G30470, ONIVA02G07270, ONIVA04G28920,
ONIVA12G01440, ONIVA06G19260, ONIVA12G14890, ONIVA01G12990, ONIVA02G06930, ONIVA02G00330, ONIVA12G17250, ONIVA09G20690, ONIVA03G31800, ONIVA08G21680, ONIVA02G01390, ONIVA07G19490, ONIVA03G37620, ONIVA05G04330, ONIVA03G17420, ONIVA12G17990, ONIVA03G03920, ONIVA01G03370, ONIVA09G00500, ONIVA02G02970, ONIVA03G35280, ONIVA08G18390, ONIVA02G06520, ONIVA08G05890, ONIVA05G19380,
ONIVA11G10830, ONIVA05G23270, ONIVA03G31010, ONIVA08G14380, ONIVA01G07480, ONIVA05G28130, ONIVA03G38670, ONIVA03G42440, ONIVA11G14450, ONIVA11G20000, ONIVA05G00150, ONIVA03G24070, ONIVA04G24520, ONIVA05G19940, ONIVA03G08650, ONIVA01G50560, ONIVA01G50950, ONIVA08G16520, ONIVA04G06690, ONIVA12G18130, ONIVA08G06710, ONIVA05G15090, ONIVA09G06620, ONIVA10G02820, ONIVA09G04650,
ONIVA05G04750, ONIVA08G07560, ONIVA05G03430, ONIVA06G09030, ONIVA05G12380, ONIVA12G13880, ONIVA03G39450, ONIVA01G25610, ONIVA04G20300, ONIVA08G17100, ONIVA01G35310, ONIVA03G17190, ONIVA02G33780, ONIVA09G15410, ONIVA07G16860, ONIVA05G29360, ONIVA02G29770, ONIVA06G26640, ONIVA06G06870, ONIVA06G01770, ONIVA05G23800, ONIVA08G02430, ONIVA06G09140, ONIVA02G19610, ONIVA04G15640,
ONIVA10G13830, ONIVA09G10590, ONIVA03G05740, ONIVA10G20440, ONIVA06G00040, ONIVA03G05320, ONIVA05G02310, ONIVA09G10320, ONIVA09G13480, ONIVA12G18610, ONIVA04G15270, ONIVA01G05390, ONIVA12G00980, ONIVA05G05730, ONIVA06G14570, ONIVA06G25900, ONIVA01G09800, ONIVA07G18830, ONIVA11G04990, ONIVA03G32630, ONIVA02G06480, ONIVA10G09660, ONIVA02G41360, ONIVA12G14420, ONIVA07G11440,
ONIVA11G06950, ONIVA09G06260, ONIVA03G38030, ONIVA01G31160, ONIVA10G22200, ONIVA04G25550, ONIVA07G10760, ONIVA08G26410, ONIVA07G23120, ONIVA03G17990, ONIVA08G11600, ONIVA01G22630, ONIVA12G07290, ONIVA05G13070, ONIVA01G49900, ONIVA07G19630, ONIVA07G02290, ONIVA09G10820, ONIVA05G07890, ONIVA05G15000, ONIVA03G33870, ONIVA09G07900, ONIVA07G22620, ONIVA01G43520, ONIVA05G26090,
ONIVA02G17710, ONIVA02G02060, ONIVA02G28240, ONIVA05G17400, ONIVA04G26930, ONIVA08G24680, ONIVA04G13780, ONIVA07G20580, ONIVA02G17530, ONIVA05G19990, ONIVA02G06940, ONIVA02G06150, ONIVA05G29700, ONIVA10G20550, ONIVA12G12190, ONIVA12G07490, ONIVA03G20890, ONIVA03G12840, ONIVA11G00710, ONIVA03G41560, ONIVA09G18940, ONIVA04G08520, ONIVA11G10110, ONIVA07G20390, ONIVA11G07850,
ONIVA10G14780, ONIVA03G29100, ONIVA02G27740, ONIVA07G01680, ONIVA09G09710, ONIVA03G15870, ONIVA08G16750, ONIVA04G06930, ONIVA03G19940, ONIVA07G19840, ONIVA07G23250, ONIVA05G12040, ONIVA03G32760, ONIVA12G09900, ONIVA01G35860, ONIVA09G18840, ONIVA05G05950, ONIVA07G08750, ONIVA07G24490, ONIVA02G19660, ONIVA04G08580, ONIVA07G03100, ONIVA01G24420, ONIVA01G07580, ONIVA02G01260,
ONIVA07G14750, ONIVA08G02900, ONIVA01G02170, ONIVA12G11230, ONIVA08G12190, ONIVA08G17400, ONIVA07G03350, ONIVA02G39600, ONIVA09G14870, ONIVA02G14030, ONIVA05G02740, ONIVA01G40000, ONIVA04G03350, ONIVA01G00870, ONIVA07G03170, ONIVA01G06340, ONIVA03G07060, ONIVA02G35550, ONIVA07G05320, ONIVA07G10170, ONIVA06G11690, ONIVA03G08140, ONIVA03G23370, ONIVA01G13040, ONIVA07G24330
